L-ascorbate biosynthesis in Marisediminicola antarctica

Class: Cofactor biosynthesis. Proteins placed by automatic annotation (unreviewed entries).

Other members. Genes: BHD05_06485 (A0A7L5AHW2)
